One subsystem of Aeromonas_bestiarum_S27_bc27__testmultiplegenomes_RAST_fbamodel_SEED_model (TheMEMOLab/SalmonMicrobialGenomeAtlas_SMGA), a genome-scale metabolic model of Aeromonas bestiarum: 14 reactions and 9 genes.
The model file names no subsystems; reactions are grouped by the subsystem or pathway that their identifiers have in BiGG, VMH, KEGG or MetaCyc, so a group may be only a fragment of its pathway.

- (S)-3-Hydroxyhexadecanoyl-CoA ⇌ H2O + (2E)-Hexadecenoyl-CoA in the cytosol_0. (S)-3-Hydroxyhexadecanoyl-CoA hydro-lyase (EC 4.2.1.17, 4.2.1.74), encoded by (Aeromonas_bestiarum_S27_bc27__testmultiplegenomes.RAST.CDS.982 or Aeromonas_bestiarum_S27_bc27__testmultiplegenomes.RAST.CDS.3204 or Aeromonas_bestiarum_S27_bc27__testmultiplegenomes.RAST.CDS.563 or Aeromonas_bestiarum_S27_bc27__testmultiplegenomes.RAST.CDS.2413) or Aeromonas_bestiarum_S27_bc27__testmultiplegenomes.RAST.CDS.966.
- NAD + (S)-Hydroxyhexanoyl-CoA ⇌ NADH + H+ + 3-Oxohexanoyl-CoA in the cytosol_0. (S)-Hydroxyhexanoyl-CoA:NAD+ oxidoreductase (EC 1.1.1.211, 1.1.1.35), encoded by Aeromonas_bestiarum_S27_bc27__testmultiplegenomes.RAST.CDS.563 or Aeromonas_bestiarum_S27_bc27__testmultiplegenomes.RAST.CDS.3204.
- Acetyl-CoA + Butyryl-CoA ⇌ CoA + 3-Oxohexanoyl-CoA in the cytosol_0. butanoyl CoA acetyl CoA C butanoyltransferase (EC 2.3.1.16, 2.3.1.9), encoded by (Aeromonas_bestiarum_S27_bc27__testmultiplegenomes.RAST.CDS.562 or Aeromonas_bestiarum_S27_bc27__testmultiplegenomes.RAST.CDS.665 or Aeromonas_bestiarum_S27_bc27__testmultiplegenomes.RAST.CDS.3203) or Aeromonas_bestiarum_S27_bc27__testmultiplegenomes.RAST.CDS.665.
- (S)-Hydroxyhexanoyl-CoA ⇌ H2O + (2E)-Hexenoyl-CoA in the cytosol_0. (S)-Hydroxyhexanoyl-CoA hydro-lyase (EC 4.2.1.-, 4.2.1.17, 4.2.1.74), encoded by Aeromonas_bestiarum_S27_bc27__testmultiplegenomes.RAST.CDS.966 or (Aeromonas_bestiarum_S27_bc27__testmultiplegenomes.RAST.CDS.982 or Aeromonas_bestiarum_S27_bc27__testmultiplegenomes.RAST.CDS.563 or Aeromonas_bestiarum_S27_bc27__testmultiplegenomes.RAST.CDS.3204 or Aeromonas_bestiarum_S27_bc27__testmultiplegenomes.RAST.CDS.2413).
- Acetyl-CoA + Hexanoyl-CoA ⇌ CoA + 3-Oxooctanoyl-CoA in the cytosol_0. Hexanoyl-CoA:acetyl-CoA C-acyltransferase (EC 2.3.1.16), encoded by Aeromonas_bestiarum_S27_bc27__testmultiplegenomes.RAST.CDS.3203 or Aeromonas_bestiarum_S27_bc27__testmultiplegenomes.RAST.CDS.665 or Aeromonas_bestiarum_S27_bc27__testmultiplegenomes.RAST.CDS.562.
- (S)-Hydroxydecanoyl-CoA ⇌ H2O + (2E)-Decenoyl-CoA in the cytosol_0. (S)-Hydroxydecanoyl-CoA hydro-lyase (EC 4.2.1.17, 4.2.1.74), encoded by (Aeromonas_bestiarum_S27_bc27__testmultiplegenomes.RAST.CDS.982 or Aeromonas_bestiarum_S27_bc27__testmultiplegenomes.RAST.CDS.2413 or Aeromonas_bestiarum_S27_bc27__testmultiplegenomes.RAST.CDS.3204 or Aeromonas_bestiarum_S27_bc27__testmultiplegenomes.RAST.CDS.563) or Aeromonas_bestiarum_S27_bc27__testmultiplegenomes.RAST.CDS.966.
- (S)-3-Hydroxydodecanoyl-CoA ⇌ H2O + (2E)-Dodecenoyl-CoA in the cytosol_0. (S)-3-Hydroxydodecanoyl-CoA hydro-lyase (EC 4.2.1.17, 4.2.1.74), encoded by (Aeromonas_bestiarum_S27_bc27__testmultiplegenomes.RAST.CDS.982 or Aeromonas_bestiarum_S27_bc27__testmultiplegenomes.RAST.CDS.2413 or Aeromonas_bestiarum_S27_bc27__testmultiplegenomes.RAST.CDS.563 or Aeromonas_bestiarum_S27_bc27__testmultiplegenomes.RAST.CDS.3204) or Aeromonas_bestiarum_S27_bc27__testmultiplegenomes.RAST.CDS.966.
- Acetyl-CoA + Octanoyl-CoA ⇌ CoA + 3-Oxodecanoyl-CoA in the cytosol_0. Octanoyl-CoA:acetyl-CoA C-acyltransferase (EC 2.3.1.16), encoded by (Aeromonas_bestiarum_S27_bc27__testmultiplegenomes.RAST.CDS.3203 or Aeromonas_bestiarum_S27_bc27__testmultiplegenomes.RAST.CDS.665 or Aeromonas_bestiarum_S27_bc27__testmultiplegenomes.RAST.CDS.562) or (Aeromonas_bestiarum_S27_bc27__testmultiplegenomes.RAST.CDS.3203 or Aeromonas_bestiarum_S27_bc27__testmultiplegenomes.RAST.CDS.665 or Aeromonas_bestiarum_S27_bc27__testmultiplegenomes.RAST.CDS.562).
- Acetyl-CoA + Myristoyl-CoA ⇌ CoA + 3-Oxopalmitoyl-CoA in the cytosol_0. myristoyl-CoA:acetylCoA C-myristoyltransferase (EC 2.3.1.155, 2.3.1.16), encoded by Aeromonas_bestiarum_S27_bc27__testmultiplegenomes.RAST.CDS.562 or Aeromonas_bestiarum_S27_bc27__testmultiplegenomes.RAST.CDS.3203 or Aeromonas_bestiarum_S27_bc27__testmultiplegenomes.RAST.CDS.665.
- (S)-Hydroxyoctanoyl-CoA ⇌ H2O + (2E)-Octenoyl-CoA in the cytosol_0. (S)-Hydroxyoctanoyl-CoA hydro-lyase (EC 4.2.1.17, 4.2.1.74), encoded by (Aeromonas_bestiarum_S27_bc27__testmultiplegenomes.RAST.CDS.2413 or Aeromonas_bestiarum_S27_bc27__testmultiplegenomes.RAST.CDS.3204 or Aeromonas_bestiarum_S27_bc27__testmultiplegenomes.RAST.CDS.563 or Aeromonas_bestiarum_S27_bc27__testmultiplegenomes.RAST.CDS.982) or Aeromonas_bestiarum_S27_bc27__testmultiplegenomes.RAST.CDS.966.
- Acetyl-CoA + Decanoyl-CoA ⇌ CoA + 3-Oxododecanoyl-CoA in the cytosol_0. Decanoyl-CoA:acetyl-CoA C-acyltransferase (EC 2.3.1.16), encoded by (Aeromonas_bestiarum_S27_bc27__testmultiplegenomes.RAST.CDS.665 or Aeromonas_bestiarum_S27_bc27__testmultiplegenomes.RAST.CDS.3203 or Aeromonas_bestiarum_S27_bc27__testmultiplegenomes.RAST.CDS.562) or (Aeromonas_bestiarum_S27_bc27__testmultiplegenomes.RAST.CDS.562 or Aeromonas_bestiarum_S27_bc27__testmultiplegenomes.RAST.CDS.665 or Aeromonas_bestiarum_S27_bc27__testmultiplegenomes.RAST.CDS.3203).
- H2O + Palmitoyl-CoA → CoA + H+ + Palmitate in the cytosol_0. Palmitoyl-CoA hydrolase (EC 3.1.2.2, 3.1.2.22), encoded by Aeromonas_bestiarum_S27_bc27__testmultiplegenomes.RAST.CDS.1509.
- (S)-3-Hydroxytetradecanoyl-CoA ⇌ H2O + (2E)-Tetradecenoyl-CoA in the cytosol_0. (S)-3-Hydroxytetradecanoyl-CoA hydro-lyase (EC 4.2.1.17, 4.2.1.74), encoded by (Aeromonas_bestiarum_S27_bc27__testmultiplegenomes.RAST.CDS.563 or Aeromonas_bestiarum_S27_bc27__testmultiplegenomes.RAST.CDS.3204 or Aeromonas_bestiarum_S27_bc27__testmultiplegenomes.RAST.CDS.2413 or Aeromonas_bestiarum_S27_bc27__testmultiplegenomes.RAST.CDS.982) or Aeromonas_bestiarum_S27_bc27__testmultiplegenomes.RAST.CDS.966.
- Acetyl-CoA + Lauroyl-CoA ⇌ CoA + 3-Oxotetradecanoyl-CoA in the cytosol_0. Lauroyl-CoA:acetyl-CoA C-acyltransferase (EC 2.3.1.16), encoded by (Aeromonas_bestiarum_S27_bc27__testmultiplegenomes.RAST.CDS.665 or Aeromonas_bestiarum_S27_bc27__testmultiplegenomes.RAST.CDS.3203 or Aeromonas_bestiarum_S27_bc27__testmultiplegenomes.RAST.CDS.562) or (Aeromonas_bestiarum_S27_bc27__testmultiplegenomes.RAST.CDS.562 or Aeromonas_bestiarum_S27_bc27__testmultiplegenomes.RAST.CDS.665 or Aeromonas_bestiarum_S27_bc27__testmultiplegenomes.RAST.CDS.3203).

Genes: Aeromonas_bestiarum_S27_bc27__testmultiplegenomes.RAST.CDS.982, Aeromonas_bestiarum_S27_bc27__testmultiplegenomes.RAST.CDS.3204, Aeromonas_bestiarum_S27_bc27__testmultiplegenomes.RAST.CDS.563, Aeromonas_bestiarum_S27_bc27__testmultiplegenomes.RAST.CDS.2413, Aeromonas_bestiarum_S27_bc27__testmultiplegenomes.RAST.CDS.966, Aeromonas_bestiarum_S27_bc27__testmultiplegenomes.RAST.CDS.562, Aeromonas_bestiarum_S27_bc27__testmultiplegenomes.RAST.CDS.665, Aeromonas_bestiarum_S27_bc27__testmultiplegenomes.RAST.CDS.3203, Aeromonas_bestiarum_S27_bc27__testmultiplegenomes.RAST.CDS.1509

Subsystem: Fatty acid elongation